GDP-D-rhamnose biosynthesis

Organism: Phyllostachys edulis
Source: Plant Reactome R-PED-1119428

Inferred computationally, by protein orthology, from the curated rice pathway; names of forms and residue numbers follow that pathway's proteins.

Parent pathway: Carbohydrate metabolism

Steps:

1. GDP-mannose 4,6-dehydratase
GDP-Man [cytosol] → H2O [cytosol] + GDP-4-dehydro-6-deoxy-D-mannose [cytoplasm]
Catalysed by: GDP-mannose 4,6-dehydratase [Golgi membrane], GDP-mannose 4,6-dehydratase activity (EC 4.2.1.47)
Where:
  GDP-Man = GDP-alpha-D-mannose(2-)
  GDP-4-dehydro-6-deoxy-D-mannose = GDP-4-dehydro-6-deoxy-alpha-D-mannose
  GDP-mannose 4,6-dehydratase = any of Homologues of UDP-glucuronate 4-epimerase (LOC_OS09G32670.1), Homologues of NAD dependent epimerase/dehydratase family domain containing protein (LOC_OS04G52730.1), Homologues of GDP-mannose 4,6 dehydratase 2 (LOC_OS06G04620.1), Homologues of NAD dependent epimerase/dehydratase family domain containing protein (LOC_OS03G16980.1), Homologues of UEL-1, Homologues of dihydroflavonol-4-reductase (LOC_OS03G08624.1)
  Homologues of UDP-glucuronate 4-epimerase (LOC_OS09G32670.1) = any of PH01000641G0750, PH01001470G0400, PH01000687G0760, PH01003670G0190, PH01000203G0600, PH01000698G0230, PH01000119G0710
  Homologues of NAD dependent epimerase/dehydratase family domain containing protein (LOC_OS04G52730.1) = any of PH01000331G1010, PH01000264G0930, PH01000338G0970, PH01000300G0530, PH01000313G1050
  Homologues of GDP-mannose 4,6 dehydratase 2 (LOC_OS06G04620.1) = any of PH01000407G0140, PH01002017G0090
  Homologues of NAD dependent epimerase/dehydratase family domain containing protein (LOC_OS03G16980.1) = any of PH01000147G1500, PH01000932G0110, PH01001255G0270, PH01001109G0290
  Homologues of UEL-1 = any of PH01000331G1010, PH01000264G0930, PH01000338G0970, PH01000300G0530, PH01000313G1050
  Homologues of dihydroflavonol-4-reductase (LOC_OS03G08624.1) = any of PH01000115G0890, PH01000038G1340
Leads on, in another pathway, to: GDP-L-fucose synthase (in GDP-L-fucose biosynthesis I (from GDP-D-mannose))

Members (20): PH01000038G1340, PH01000115G0890, PH01000119G0710, PH01000147G1500, PH01000203G0600, PH01000264G0930, PH01000300G0530, PH01000313G1050, PH01000331G1010, PH01000338G0970, PH01000407G0140, PH01000641G0750, PH01000687G0760, PH01000698G0230, PH01000932G0110, PH01001109G0290, PH01001255G0270, PH01001470G0400, PH01002017G0090, PH01003670G0190